# Ribosome - Agrococcus phoenicis
KEGG pathway aphn03010
Organism: Agrococcus phoenicis (Prokaryotes > Bacteria > Actinomycetota > Agrococcus)
Derived from the reference map by orthology, which does not show that the pathway is active here.
Only part of this genome's gene assignments is listed here.
Class: Genetic Information Processing > Translation

## Genes
- rplK (AA0Z99_00700): large subunit ribosomal protein L11 [K02867]
- rplN (AA0Z99_09695): large subunit ribosomal protein L14 [K02874]
- rplP (AA0Z99_09710): large subunit ribosomal protein L16 [K02878]
- rplX (AA0Z99_09690): large subunit ribosomal protein L24 [K02895]
- rpmB (AA0Z99_11415): large subunit ribosomal protein L28 [K02902]
- rpmG (AA0Z99_11410): large subunit ribosomal protein L33 [K02913]
- rpmJ (AA0Z99_09555): large subunit ribosomal protein L36 [K02919]
- rpsL (AA0Z99_09820): small subunit ribosomal protein S12 [K02950]
- rpsS (AA0Z99_09725): small subunit ribosomal protein S19 [K02965]
- rpsG (AA0Z99_09815): small subunit ribosomal protein S7 [K02992]
